KBase model GCF_000147055.1: genome-scale metabolic model of Dickeya dadantii 3937

The model has 1502 reactions, 1246 metabolites and 1090 genes. Metabolites by compartment: cytosol 1091, extracellular space 155.
The model file names no subsystems; reactions are grouped by the subsystem or pathway that their identifiers have in BiGG, VMH, KEGG or MetaCyc, so a group may be only a fragment of its pathway.

Subsystems (reactions, genes):
- Reactions with no subsystem: 253, 222
- Exchange and demand reactions: 158, 0
- Glycerophospholipid metabolism: 111, 22
- Transport: 94, 117
- Purine metabolism: 63, 50
- Transport, Inner Membrane: 62, 134
- Pyrimidine metabolism: 61, 41
- Fatty acid biosynthesis: 37, 23
- Glycine, serine and threonine metabolism: 26, 32
- Cysteine and methionine metabolism: 23, 26
- Arginine and proline metabolism: 23, 28
- Glycolysis / Gluconeogenesis: 22, 36
- Porphyrin and chlorophyll metabolism: 22, 15
- Phenylalanine, tyrosine and tryptophan biosynthesis: 19, 22
- Ubiquinone and other terpenoid-quinone biosynthesis: 18, 24
- Lipopolysaccharide biosynthesis: 18, 14
- Fatty acid elongation: 17, 5
- Histidine metabolism: 16, 16
- Pentose phosphate pathway: 16, 20
- Nicotinate and nicotinamide metabolism: 15, 14
- Glyoxylate and dicarboxylate metabolism: 15, 20
- Inorganic Ion Transport and Metabolism: 14, 27
- Pentose and glucuronate interconversions: 14, 15
- Folate biosynthesis: 13, 9
- Oxidative Phosphorylation: 13, 40
- Pyruvate metabolism: 12, 14
- Vitamin B6 metabolism: 12, 11
- Pantothenate and CoA biosynthesis: 12, 11
- Terpenoid backbone biosynthesis: 12, 8
- Alanine, aspartate and glutamate metabolism: 12, 24
- Amino sugar and nucleotide sugar metabolism: 12, 11
- Citrate cycle (TCA cycle): 11, 13
- Lysine biosynthesis: 11, 9
- Lipopolysaccharide Biosynthesis / Recycling: 10, 2
- Riboflavin metabolism: 9, 7
- Propanoate metabolism: 9, 8
- Valine, leucine and isoleucine biosynthesis: 9, 8
- Galactose metabolism: 9, 9
- Fructose and mannose metabolism: 8, 8
- Nitrogen metabolism: 8, 8
- Peptidoglycan biosynthesis: 7, 4
- Starch and sucrose metabolism: 7, 5
- Alternate Carbon Metabolism: 7, 9
- Thiamine metabolism: 7, 6
- One carbon pool by folate: 7, 4
- Transport, extracellular: 7, 6
- Valine, leucine and isoleucine degradation: 7, 7
- Glutathione metabolism: 6, 13
- Streptomycin biosynthesis: 6, 7
- Cofactor and Prosthetic Group Biosynthesis: 5, 6
- beta-Alanine metabolism: 5, 7
- Ascorbate and aldarate metabolism: 5, 3
- Inositol phosphate metabolism: 5, 5
- Sulfur metabolism: 5, 5
- Butanoate metabolism: 5, 6
- Glycerolipid metabolism: 4, 10
- Fatty Acid Degradation: 4, 5
- Phenylalanine metabolism: 4, 7
- Methane metabolism: 3, 4
- Tryptophan metabolism: 3, 3
- Transport, Vacuolar: 3, 4
- Transport, Outer Membrane Porin: 3, 6
- D-Alanine metabolism: 3, 3
- superpathway of chorismate metabolism: 3, 2
- Lysine degradation: 3, 5
- Citric Acid Cycle: 3, 11
- D-Glutamine and D-glutamate metabolism: 3, 3
- Biotin metabolism: 3, 4
- Biosynthesis of siderophore group nonribosomal peptides: 2, 3
- Cysteine Metabolism: 2, 6
- glycerol-3-phosphate to cytochrome bo oxidase electron transfer: 2, 3
- Lipid A-core biosynthesis (E. coli K-12): 2, 2
- Taurine and hypotaurine metabolism: 2, 2
- Carbon fixation in photosynthetic organisms: 2, 6
- Transport, periplasmatic: 2, 5
- Carbohydrates and related molecules: 2, 5
- adenosylcobalamin biosynthesis II (aerobic): 2, 2
- aerobic respiration I (cytochrome c): 2, 13
- Benzoate degradation: 2, 2
- long-chain fatty acid activation: 2, 2
- Valine, leucine, and isoleucine metabolism: 2, 2
- S-adenosyl-L-methionine cycle I: 1, 1
- superpathway of (Kdo)2-lipid A biosynthesis: 1, 1
- (aminomethyl)phosphonate degradation: 1, 1
- spermine and spermidine degradation I: 1, 1
- Purine and Pyrimidine Biosynthesis: 1, 1
- Cyanoamino acid metabolism: 1, 2
- glycerol degradation I: 1, 1
- Butirosin and neomycin biosynthesis: 1, 1
- catechol degradation to beta-ketoadipate: 1, 2
- Teichoic acid biosynthesis: 1, 1
- superpathway of phospholipid biosynthesis I (bacteria): 1, 3
- Peptidoglycan Metabolism: 1, 1
- Lipoic acid metabolism: 1, 2
- superoxide radicals degradation: 1, 2
- TCA cycle VII (acetate-producers): 1, 1
- Oxidoreduction of electron transfer metabolites: 1, 13
- rubber biosynthesis: 1, 1
- Alanine and Aspartate Metabolism: 1, 2
- heterolactic fermentation: 1, 1
- ATP biosynthesis: 1, 6
- superpathway of methylglyoxal degradation: 1, 1
- ophiobolin F biosynthesis: 1, 1
- enterobacterial common antigen biosynthesis: 1, 1
- Quinone Biosynthesis: 1, 1
- L-methionine salvage from L-homocysteine: 1, 1
- Methionine and cysteine metabolism: 1, 1
- Carbon fixation pathways in prokaryotes: 1, 10
- superpathway of cytosolic glycolysis (plants), pyruvate dehydrogenase and TCA cycle: 1, 2
- Channel-type facilitator: 1, 2
- Inositol Metabolism: 1, 1
- Nucleotide Metabolism: 1, 1
- arsenic detoxification (mammals): 1, 1
- Aminobenzoate degradation: 1, 1
- superpathway of histidine, purine, and pyrimidine biosynthesis: 1, 1
- Respiration: 1, 1
- sedoheptulose bisphosphate bypass: 1, 1
- Alternate Carbon: 1, 1
- superpathway of purine nucleotides de novo biosynthesis II: 1, 1
- pentose phosphate pathway (oxidative branch) I: 1, 1
- Fatty acid activation: 1, 2
- L-lysine biosynthesis I: 1, 0
- Fatty acid synthesis: 1, 0
- Lipids: 1, 0
- L-leucine degradation I: 1, 0

Biomass reaction GramNegativeBiomass auto biomass: 35.5403 H2O + 40.1102 ATP + 0.00309647 NAD + 0.00309647 NADP + 0.00309647 CoA + 0.00309647 FAD + 0.00309647 Pyridoxal phosphate + 0.00309647 S-Adenosyl-L-methionine + 0.219088 L-Glutamate + 0.00309647 Heme + 0.00309647 Mn2+ + 0.50987 Glycine + 0.00309647 Zn2+ + 0.427934 L-Alanine + 0.135407 GTP + 0.285438 L-Lysine + 0.200831 L-Aspartate + 0.00309647 GSH + 0.00309647 Sulfate + 0.246697 L-Arginine + 0.0841036 CTP + 0.219088 L-Glutamine + 0.179456 L-Serine + 0.00309647 TPP + 0.00309647 Cu2+ + 0.127801 L-Methionine + 0.0908319 UTP + 0.00309647 Ca2+ + 0.0472019 L-Tryptophan + 0.154519 L-Phenylalanine + 0.120677 L-Tyrosine + 0.0761465 L-Cysteine + 0.00309647 Tetrahydrofolate + 0.00309647 Cl- + 0.375389 L-Leucine + 0.0140012 dATP + 0.00309647 Putrescine + 0.0792636 L-Histidine + 0.184355 L-Proline + 0.200831 L-Asparagine + 0.00309647 Co2+ + 0.352233 L-Valine + 0.211073 L-Threonine + 0.00309647 Calomide + 0.00309647 10-Formyltetrahydrofolate + 0.00309647 K+ + 0.00309647 Riboflavin + 0.0180381 dGTP + 0.00309647 Mg + 0.00309647 Spermidine + 0.241799 L-Isoleucine + 0.00309647 5-Methyltetrahydrofolate + 0.0180381 dCTP + 0.0140012 TTP + 0.00309647 Siroheme + 0.0250106 Bactoprenyl diphosphate + 0.00309647 Fe2+ + 0.00309647 fe3 + 0.00309647 ACP + 0.00309647 2-Demethylmenaquinone 8 + 0.0250106 core oligosaccharide lipid A + 0.00309647 Menaquinone 8 + 0.010648 phosphatidylethanolamine dioctadecanoyl + 0.010648 Phosphatidylglycerol dioctadecanoyl + 0.00309647 Ubiquinone-8 + 0.0250106 Peptidoglycan polymer (n subunits) + 0.010648 Diisoheptadecanoylphosphatidylethanolamine + 0.010648 Dianteisoheptadecanoylphosphatidylethanolamine + 0.010648 Diisoheptadecanoylphosphatidylglycerol + 0.010648 Dianteisoheptadecanoylphosphatidylglycerol + 0.010648 Stearoylcardiolipin (B. subtilis) + 0.010648 Isoheptadecanoylcardiolipin (B. subtilis) + 0.010648 Anteisoheptadecanoylcardiolipin (B. subtilis) + Protein biosynthesis + DNA replication + RNA transcription => 40 ADP + 39.9969 Phosphate + 0.484597 PPi + 40 H+ + 0.00309647 Dimethylbenzimidazole + 0.00309647 Cobinamide + Biomass + 0.00309647 apo-ACP + 0.0250106 Peptidoglycan polymer (n-1 subunits)